Pathway: Phosphotransferase system (PTS) - Actinomyces radicidentis
KEGG pathway ard02060
Organism: Actinomyces radicidentis (Prokaryotes > Bacteria > Actinomycetota > Actinomyces)
Projected from a reference pathway through KEGG orthologs, so not all of it need apply to this organism.
Class: Environmental Information Processing > Membrane transport

[Interactions and regulation (reference wiring, genes placed by orthology)]
  AXF14_08290 [ptsI] activates AXF14_07475 [ptsH] by phosphorylation.
  AXF14_07475 [ptsH] activates AXF14_08305 [crr], AXF14_08320 [nagE], AXF14_10765 [scrA], AXF14_08505 [bglF]/AXF14_11620 [bglF], the complex of AXF14_03340 [manZ] + AXF14_03345 [manY] + AXF14_03355 [manXa]/AXF14_03350 [manX] and the complex of AXF14_07010 [gatB] + gatC/AXF14_07005 [gatC] + AXF14_07015 [gatA] by phosphorylation.
  AXF14_08305 [crr] is linked to D-Glucose 6-phosphate (relation type not given).
  The complex of AXF14_03340 [manZ] + AXF14_03345 [manY] + AXF14_03355 [manXa]/AXF14_03350 [manX] is linked to D-Mannose 6-phosphate (relation type not given).
  AXF14_08320 [nagE] is linked to N-Acetyl-D-glucosamine 6-phosphate (relation type not given).
  AXF14_08305 [crr] is linked to Maltose 6'-phosphate/D-Glucose 6-phosphate (relation type not given).
  AXF14_08505 [bglF]/AXF14_11620 [bglF] is linked to Arbutin 6-phosphate/Salicin 6-phosphate (relation type not given).
  AXF14_10765 [scrA] is linked to Sucrose 6-phosphate (relation type not given).
  AXF14_08305 [crr] is linked to Arbutin 6-phosphate/Salicin 6-phosphate/6-Phospho-beta-D-glucosyl-(1,4)-D-glucose (relation type not given).
  AXF14_08305 [crr] is linked to N-Acetylmuramic acid 6-phosphate (relation type not given).
  AXF14_08305 [crr] is linked to alpha,alpha'-Trehalose 6-phosphate (relation type not given).
  The complex of AXF14_07010 [gatB] + gatC/AXF14_07005 [gatC] + AXF14_07015 [gatA] is linked to Galactitol 1-phosphate (relation type not given).
  AXF14_07475 [ptsH] activates AXF14_06295 [fruA] by phosphorylation.
  D-Glucose is linked to AXF14_08305 [crr] (relation type not given).
  D-Mannose is linked to the complex of AXF14_03340 [manZ] + AXF14_03345 [manY] + AXF14_03355 [manXa]/AXF14_03350 [manX] (relation type not given).
  AXF14_06290 [fruK] is linked to beta-D-Fructose 1,6-bisphosphate (relation type not given).
  N-Acetyl-D-glucosamine is linked to AXF14_08320 [nagE] (relation type not given).
  Maltose/D-Glucose is linked to AXF14_08305 [crr] (relation type not given).
  Sucrose is linked to AXF14_10765 [scrA] (relation type not given).
  Arbutin/Salicin is linked to AXF14_08505 [bglF]/AXF14_11620 [bglF] (relation type not given).
  Arbutin/Salicin/Cellobiose is linked to AXF14_08305 [crr] (relation type not given).
  alpha,alpha-Trehalose is linked to AXF14_08305 [crr] (relation type not given).
  N-Acetylmuramate is linked to AXF14_08305 [crr] (relation type not given).
  Galactitol is linked to the complex of AXF14_07010 [gatB] + gatC/AXF14_07005 [gatC] + AXF14_07015 [gatA] (relation type not given).

[Genes]
  AXF14_08290: phosphoenolpyruvate--protein phosphotransferase [K08483; EC 2.7.3.9]
  AXF14_07475: phosphotransferase [K02784]
  AXF14_08305: PTS glucose transporter subunit IIA [K02777; EC 2.7.1.-]
  AXF14_08320: PTS sugar transporter subunit IIA [K02804; EC 2.7.1.193]
  AXF14_10765: PTS beta-glucoside transporter subunit EIIBCA [K02810; EC 2.7.1.211]
  AXF14_08505: PTS beta-glucoside transporter subunit IIABC [K02757; EC 2.7.1.-]
  AXF14_11620: PTS beta-glucoside transporter subunit EIIBCA [K02757; EC 2.7.1.-]
  AXF14_03355: PTS mannose transporter subunit IID [K02793; EC 2.7.1.191]
  AXF14_03350: PTS fructose transporter subunit IIB [K02794; EC 2.7.1.191]
  AXF14_03345: PTS mannose/fructose/sorbose transporter subunit IIC [K02795]
  AXF14_03340: PTS mannose transporter subunit IID [K02796]
  AXF14_07015: PTS sugar transporter subunit IIA [K02773; EC 2.7.1.200]
  AXF14_07010: PTS galactitol transporter subunit IIB [K02774; EC 2.7.1.200]
  AXF14_07005: PTS galactitol transporter subunit IIC [K02775]
  gatC (AXF14_09300): PTS galactitol transporter subunit IIC [K02775]
  AXF14_06295: PTS lactose transporter subunit IIC [K02770; EC 2.7.1.202]
  AXF14_06290: 1-phosphofructokinase [K00882; EC 2.7.1.56]
